matairesinol biosynthesis

Organism: Zea mays
Source: CornCyc table of 20230103 (computationally predicted pathway/genome database)

Steps:
1. 2 coniferyl alcohol + hydrogen peroxide => 2 coniferyl alcohol radical + 2 H2O (EC 1.11.1.7; RXN-17352)
   no enzyme is linked to this step in the database
2. 4 coniferyl alcohol + dioxygen => 4 coniferyl alcohol radical + 2 H2O (EC 1.10.3.2; RXN-17351)
   no enzyme is linked to this step in the database
3. 2 coniferyl alcohol radical => (+)-pinoresinol (EC 1.10.3.-; RXN-8677)
   no enzyme is linked to this step in the database
   follows step 1
4. H+ + (+)-pinoresinol + NADPH => (+)-lariciresinol + NADP+ (EC 1.23.1.1; RXN-8678)
   enzyme: (+)-pinoresinol reductase, encoded by Zm00001eb138080, Zm00001eb340130, Zm00001eb411840
5. (+)-lariciresinol + NADPH + H+ => (-)-secoisolariciresinol + NADP+ (EC 1.23.1.2; RXN-8679)
   enzyme: (+)-lariciresinol reductase, encoded by Zm00001eb340130, Zm00001eb411840
6. (-)-secoisolariciresinol + NAD+ => H+ + (3R,4R)-3,4-bis(4-hydroxy-3-methoxybenzyl)tetrahydro-2-furanol + NADH (EC 1.1.1; RXN-8680)
   enzyme: enzyme, encoded by Zm00001eb330010
7. (3R,4R)-3,4-bis(4-hydroxy-3-methoxybenzyl)tetrahydro-2-furanol + NAD+ => H+ + (-)-matairesinol + NADH (EC 1.1.1.-; RXN-8681)
   enzyme: enzyme, encoded by Zm00001eb330010
8. 2 coniferyl alcohol radical => (-)-pinoresinol (RXN-17353)
   no enzyme is linked to this step in the database
   follows step 2, 1
9. (-)-pinoresinol + NADPH + H+ => (-)-lariciresinol + NADP+ (EC 1.23.1.3; RXN-8683)
   enzyme: (-)-pinoresinol reductase, encoded by Zm00001eb284950
10. (-)-lariciresinol + NADPH + H+ => (+)-secoisolariciresinol + NADP+ (EC 1.23.1.4; RXN-8684)
   enzyme: (-)-lariciresinol reductase, encoded by Zm00001eb138080

Genes (5): Zm00001eb138080, Zm00001eb340130, Zm00001eb411840, Zm00001eb330010, Zm00001eb284950

Identifier: PWY-5466
Pathway class: Lignan Biosynthesis
Linked pathways: (+)-pinoresinol -> sesamin biosynthesis; coniferyl alcohol -> phenylpropanoid biosynthesis
Evidence in the reference record: computational

Summary (from the reference record of this pathway):
General background: Lignans are a group of dimeric and/or oligomeric plant natural compounds of phenylpropanoid origin. They represent a structurally highly diverse compound class that is characterized by a 8,8'-linkage found in the C6-C3 dimers of coniferyl alcohol or other cinnamoyl alcohols although other interunit linkages (e.g. 8-5', 8-O-4) may also occur. Lignans and lignins are biosynthesized in two major branches which descend from the phenylpropanoid pathway. During the conquest of land this pathway has been substantially advanced with consequences for derivative biosyntheses such as for lignins/lignans, hydrolyzable and condensed tannins and flavonoids. Lignans are widespread among the plant kingdom but have not been found in aquatic plants such as algae indicating their crucial contribution to adaptation and fitness of terrestrial plants [PMID 11423139]. The structural biopolymers lignins and lignans accomplish different tasks in plants, lignins are involved in structural support and lignans have been attributed to protection and defense as their primary physiological functions. Taken together lignins and lignans count for about 30% of carbon in vascular plants. Beside their recognized functions as defense compounds in plants some lignans have attracted the attention of scientists because of their application in medicine and human health. Lignans possess most effective health protective and curative properties and have been employed as antioxidants [PMID 14995053], anti-carcinogenic agents [PMID 10800470] [PMID 16311631] and phytoestrogens [PMID 15377220]. Lignans can be subdivided into several structural subfamilies. The matairesinol pathway is an excellent example for a pathway that not only contains several types of lignans but also gives rise to other lignan subfamilies. (+)-pinoresinol (a furofuran) is sequentially converted to (+)-lariciresinol (a benzylaryltetrahydrofuran), (-)-secoisolariciresinol (a dibenzylbutane) and (-)-matairesinol (a dibenzylbutyrolactone) which is an intermediate in the biosynthetic route towards podophyllotoxin (an aryltetrahydronaphthalene) (compare 6-methoxypodophyllotoxin biosynthesis). About the pathway: Most lignans are optically active which results from the stereo-specific linkage that builds the various dimers. The unique protein that mediates the regio- and stereospecificity of bimolecular phenoxy radical coupling to generate oligomeric lignans and polymeric lignins has been identified and characterized [PMID 8994027]. It could be demonstrated that this protein forms a multigene family in plants [PMID 12359517] which are not limited to the formation of lignans but has been found to be involved in other biosyntheses of various phenolics employing corresponding radicals. The protein named 'dirigent protein' (DP) does not express any catalytic activity and serves only to bind and orientate the coniferyl alcohol-derived free radicals [PMID 10859176] [PMID 16023845]. The first step of the biosynthesis therefore includes two proteins, one enzyme which may be a unspecific oxidase and/or laccase and the dirigent protein mediating the radical-radical coupling with two coniferyl alcohol radical substrates [PMID 12135368] [PMID 14992596]. Two distinct enzyme classes of (+)-pinoresinol/(+)-lariciresinol reductase (PLR) have been identified that catalyze the second step in the matairesinol biosynthesis. Those enzymes are bifunctional and catalyze the enantioselective reduction of (+)-pinoresinol and (+)-lariciresinol towards (-)-secoisolaricinol as discovered in Forsythia [PMID 8910615] - left branch of the pathway- or engenders the formation of the opposite enantiomer (+)-secoisolariciresinol from (-)-pinoresinol and (-)-lariciresinol intermediates as demonstrated in western red cedar [PMID 9872995] - right branch of the pathway. Those enantiospecific enzymes have also been found in different species of the same genus [PMID 15949826]. Another bifunctional enzyme, i.e. (-)-secoisolariciresinol dehydrogenase (SDH) affords the formation of (-)-matairesinol [PMID 2037574] via the stable intermediate (-)-lactol [PMID 11278426]. The reaction mechanism was investigated in detail by means of the crystallized protein and it was shown that a catalytic triad with a strictly conserved tyrosine residue [PMID 15653677] was essential for catalytic activity [PMID 16493463].
